Cholesterol biosynthesis in Orchesella cincta

Class: Steroid biosynthesis. Proteins placed by automatic annotation (unreviewed entries).

Member: diphosphomevalonate decarboxylase (EC 4.1.1.33). Genes: Ocin01_01989 (A0A1D2NHI4)
  (R)-5-diphosphomevalonate + ATP = isopentenyl diphosphate + ADP + CO2 + phosphate [RHEA:23732]
Member: 7-dehydrocholesterol reductase (EC 1.3.1.21). Genes: Ocin01_04124 (A0A1D2NBC9)
  cholesterol + NADP(+) = 7-dehydrocholesterol + NADPH + H(+) [RHEA:23984]
  7-dehydrodesmosterol + NADPH + H(+) = desmosterol + NADP(+) [RHEA:46740]
